Organism: Setophaga kirtlandii. Proteins placed by automatic annotation (unreviewed entries).

Sub-pathway: CTP from UDP
Step 2 of 2: CTP synthase (glutamine hydrolyzing) (EC 6.3.4.2). Genes: Ctps1 (SETKIR_R10149, A0A7L0R5G6)
  UTP + L-glutamine + ATP + H2O = CTP + L-glutamate + ADP + phosphate + 2 H(+) [RHEA:26426]

Pathway: CTP biosynthesis via de novo pathway (pyrimidine metabolism) in Setophaga kirtlandii.
